Peptidoglycan biosynthesis in Bifidobacterium catulorum

Class: Cell wall biogenesis. Proteins placed by automatic annotation (unreviewed entries).

Member: D-alanine--D-alanine ligase (EC 6.3.2.4). Genes: ddl (DF200_04320, A0A2U2MTE3)
  2 D-alanine + ATP = D-alanyl-D-alanine + ADP + phosphate + H(+) [RHEA:11224]
Member: UDP-N-acetylmuramate dehydrogenase (EC 1.3.1.98). Genes: murB (DF200_03715, A0A2U2MTK2)
  UDP-N-acetyl-alpha-D-muramate + NADP(+) = UDP-N-acetyl-3-O-(1-carboxyvinyl)-alpha-D-glucosamine + NADPH + H(+) [RHEA:12248]
Member: glutamate racemase (EC 5.1.1.3). Genes: murI (DF200_08335, A0A2U2MR41)
  L-glutamate = D-glutamate [RHEA:12813]
Member: UDP-N-acetylmuramoyl-L-alanine--D-glutamate ligase (EC 6.3.2.9). Genes: murD (DF200_08730, A0A2U2MQS7)
  UDP-N-acetyl-alpha-D-muramoyl-L-alanine + D-glutamate + ATP = UDP-N-acetyl-alpha-D-muramoyl-L-alanyl-D-glutamate + ADP + phosphate + H(+) [RHEA:16429]
Member: UDP-N-acetylglucosamine 1-carboxyvinyltransferase (EC 2.5.1.7). Genes: murA (DF200_04025, A0A2U2MT81)
  phosphoenolpyruvate + UDP-N-acetyl-alpha-D-glucosamine = UDP-N-acetyl-3-O-(1-carboxyvinyl)-alpha-D-glucosamine + phosphate [RHEA:18681]
Member: UDP-N-acetylmuramate--L-alanine ligase (EC 6.3.2.8). Genes: murC (DF200_08715, A0A2U2MQV7)
  UDP-N-acetyl-alpha-D-muramate + L-alanine + ATP = UDP-N-acetyl-alpha-D-muramoyl-L-alanine + ADP + phosphate + H(+) [RHEA:23372]
Member: UDP-N-acetylmuramoyl-tripeptide--D-alanyl-D-alanine ligase (EC 6.3.2.10). Genes: murF (DF200_08740, A0A2U2MQT6)
  D-alanyl-D-alanine + UDP-N-acetyl-alpha-D-muramoyl-L-alanyl-gamma-D-glutamyl-meso-2,6-diaminopimelate + ATP = UDP-N-acetyl-alpha-D-muramoyl-L-alanyl-gamma-D-glutamyl-meso-2,6-diaminopimeloyl-D-alanyl-D-alanine + ADP + phosphate + H(+) [RHEA:28374]
Member: phospho-N-acetylmuramoyl-pentapeptide-transferase (EC 2.7.8.13). Genes: mraY (DF200_08735, A0A2U2MQV4)
  UDP-N-acetyl-alpha-D-muramoyl-L-alanyl-gamma-D-glutamyl-meso-2,6-diaminopimeloyl-D-alanyl-D-alanine + di-trans,octa-cis-undecaprenyl phosphate = di-trans,octa-cis-undecaprenyl diphospho-N-acetyl-alpha-D-muramoyl-L-alanyl-D-glutamyl-meso-2,6-diaminopimeloyl-D-alanyl-D-alanine + UMP [RHEA:28386]
Member: undecaprenyldiphospho-muramoylpentapeptide beta-N-acetylglucosaminyltransferase (EC 2.4.1.227). Genes: murG (DF200_08720, A0A2U2MQW8)
  di-trans,octa-cis-undecaprenyl diphospho-N-acetyl-alpha-D-muramoyl-L-alanyl-D-glutamyl-meso-2,6-diaminopimeloyl-D-alanyl-D-alanine + UDP-N-acetyl-alpha-D-glucosamine = di-trans,octa-cis-undecaprenyl diphospho-[N-acetyl-alpha-D-glucosaminyl-(1->4)]-N-acetyl-alpha-D-muramoyl-L-alanyl-D-glutamyl-meso-2,6-diaminopimeloyl-D-alanyl-D-alanine + UDP + H(+) [RHEA:31227]
Member: lipid II isoglutaminyl synthase (glutamine-hydrolyzing) (EC 6.3.5.13); glutaminase (EC 3.5.1.2). Genes: gatD (DF200_08195, A0A2U2MR55)
  beta-D-GlcNAc-(1->4)-Mur2Ac(oyl-L-Ala-gamma-D-Glu-L-Lys-D-Ala-D-Ala)-di-trans,octa-cis-undecaprenyl diphosphate + L-glutamine + ATP + H2O = beta-D-GlcNAc-(1->4)-Mur2Ac(oyl-L-Ala-D-isoglutaminyl-L-Lys-D-Ala-D-Ala)-di-trans,octa-cis-undecaprenyl diphosphate + L-glutamate + ADP + phosphate + H(+) [RHEA:57928]
  L-glutamine + H2O = L-glutamate + NH4(+) [RHEA:15889]
Member: lipid II isoglutaminyl synthase (glutamine-hydrolyzing) (EC 6.3.5.13). Genes: murT (DF200_08200, A0A2U2MR53)
  beta-D-GlcNAc-(1->4)-Mur2Ac(oyl-L-Ala-gamma-D-Glu-L-Lys-D-Ala-D-Ala)-di-trans,octa-cis-undecaprenyl diphosphate + L-glutamine + ATP + H2O = beta-D-GlcNAc-(1->4)-Mur2Ac(oyl-L-Ala-D-isoglutaminyl-L-Lys-D-Ala-D-Ala)-di-trans,octa-cis-undecaprenyl diphosphate + L-glutamate + ADP + phosphate + H(+) [RHEA:57928]
  beta-D-GlcNAc-(1->4)-Mur2Ac(oyl-L-Ala-gamma-D-O-P-Glu-L-Lys-D-Ala-D-Ala)-di-trans,octa-cis-undecaprenyl diphosphate + NH4(+) = beta-D-GlcNAc-(1->4)-Mur2Ac(oyl-L-Ala-D-isoglutaminyl-L-Lys-D-Ala-D-Ala)-di-trans,octa-cis-undecaprenyl diphosphate + phosphate + H(+) [RHEA:57932]
  beta-D-GlcNAc-(1->4)-Mur2Ac(oyl-L-Ala-gamma-D-Glu-L-Lys-D-Ala-D-Ala)-di-trans,octa-cis-undecaprenyl diphosphate + ATP = beta-D-GlcNAc-(1->4)-Mur2Ac(oyl-L-Ala-gamma-D-O-P-Glu-L-Lys-D-Ala-D-Ala)-di-trans,octa-cis-undecaprenyl diphosphate + ADP [RHEA:59488]
Other members. Genes: DF200_01350 (A0A2U2MUN1), DF200_01190 (A0A2U2MVG7)
